Organism: Capsicum annuum
Source: MapMan bin assignment (PLAZA 5.0)

Component cpTatC (1):
CAN.G1489.14

Component Tha4 (1):
CAN.G134.95

Component HCF106 (1):
CAN.G236.14

MapMan bin: Protein translocation > chloroplast > thylakoid membrane Tat translocation system
Identifier: 23.1.6
Parent bin: Protein translocation > chloroplast
Child terms with annotated genes: Protein translocation > chloroplast > thylakoid membrane Tat translocation system > component cpTatC (1); Protein translocation > chloroplast > thylakoid membrane Tat translocation system > component Tha4 (1); Protein translocation > chloroplast > thylakoid membrane Tat translocation system > component HCF106 (1)
